Organism: Pseudoglutamicibacter albus UMB0715, genome GCF_002871855.1 (Actinomycetota); 4 of 13 orthologous groups of one pathway present.

- CoaA, Pantothenate kinase (COG1072; EC 2.7.1.33): CJ193_RS07450 (WP_101630949.1, 343 aa)
- CoaBC, Phosphopantothenoylcysteine synthetase (COG0452; EC 4.1.1.36;EC 6.3.2.5): CJ193_RS00755 (WP_284627715.1, 417 aa)
- CoaD, Phosphopantetheine adenylyltransferase (COG0669; EC 2.7.7.3): CJ193_RS09550 (WP_101629456.1, 155 aa)
- CoaE, Dephospho-CoA kinase (COG0237; EC 2.7.1.24): CJ193_RS01430 (WP_233430869.1, 215 aa)
Not found in this genome: PanB (COG0413), PanE (COG1893), PanD (COG0853), GadA (COG0076), PanC (COG0414), aPPS (COG1701), PanK (COG5146), PoK (COG1829), CAB4 (COG1019)

Pathway or system: Pantothenate/CoA biosynthesis.
